Adenosylcobalamin biosynthesis in Crateriforma conspicua

Class: Cofactor biosynthesis. Proteins placed by automatic annotation (unreviewed entries).

Sub-pathway: adenosylcobalamin from cob(II)yrinate a,c-diamide
Step 2 of 7: corrinoid adenosyltransferase (EC 2.5.1.17). Genes: yvqK (Pan14r_32510, A0A5C5Y818)
  2 cob(II)yrinate a,c diamide + reduced [electron-transfer flavoprotein] + 2 ATP = 2 adenosylcob(III)yrinate a,c-diamide + 2 triphosphate + oxidized [electron-transfer flavoprotein] + 3 H(+) [RHEA:11528]
  2 cob(II)alamin + reduced [electron-transfer flavoprotein] + 2 ATP = 2 adenosylcob(III)alamin + 2 triphosphate + oxidized [electron-transfer flavoprotein] + 3 H(+) [RHEA:28671]
